L-homocysteine biosynthesis in Longibacter salinarum

Class: Amino-acid biosynthesis. Proteins placed by automatic annotation (unreviewed entries).

Sub-pathway: L-homocysteine from S-adenosyl-L-homocysteine
Step 1 of 1: adenosylhomocysteinase (EC 3.13.2.1). Genes: ahcY (CRI94_09400, A0A2A8CY16)
  S-adenosyl-L-homocysteine + H2O = L-homocysteine + adenosine [RHEA:21708]
